4-aminobutanoate degradation in Nothocercus julius

Class: Amino-acid degradation. Proteins placed by automatic annotation (unreviewed entries).

Member: succinate-semialdehyde dehydrogenase (NAD(+)) (EC 1.2.1.24); succinate-semialdehyde dehydrogenase [NAD(P)(+)] (EC 1.2.1.16). Genes: Aldh5a1 (NOTJUL_R12137, A0A7K7W2A3)
  succinate semialdehyde + NAD(+) + H2O = succinate + NADH + 2 H(+) [RHEA:13217]
